Clusters of the STRING functional association network
Organism: Oryza nivara
Each line gives the genes, then the name.

A0A0E0FR96, A0A0E0FX97, A0A0E0G5Z1, A0A0E0IYA3, A0A0E0IZ07 -> Protein localization to cell surface, and Glycosylphosphatidylinositol (GPI)-anchor biosynthesis
A0A0E0FNI3, A0A0E0G010, A0A0E0G8V5, A0A0E0GRM2, A0A0E0JAM9 -> Glycolipid mannosyltransferase activity
A0A0E0FT76, A0A0E0FW76, A0A0E0G9W0, A0A0E0GQY7, A0A0E0HA30, A0A0E0HC14, A0A0E0ISH7, A0A0E0JCU1 -> Synthesis of glycosylphosphatidylinositol (GPI)
A0A0E0FGW4, A0A0E0FID0, A0A0E0FM99, A0A0E0G5Y8, A0A0E0GHQ8, A0A0E0GP73, A0A0E0GVQ0, A0A0E0H3T7, A0A0E0HL68, A0A0E0HMA7, A0A0E0HX03, A0A0E0I587, A0A0E0IBD3, A0A0E0IW29 -> Mixed, incl. Oligosaccharide-lipid intermediate biosynthetic process, and Mur ligase, central
A0A0E0FGW4, A0A0E0FID0, A0A0E0G5Y8, A0A0E0GVQ0, A0A0E0H3T7, A0A0E0HL68, A0A0E0HX03 -> Mixed, incl. Glycosyl transferase, ALG6/ALG8, and GPI mannosyltransferase
A0A0E0FM99, A0A0E0GHQ8, A0A0E0GP73, A0A0E0HMA7, A0A0E0I587, A0A0E0IBD3, A0A0E0IW29 -> Mixed, incl. Dolichol-linked oligosaccharide biosynthetic process, and Mur ligase, central
A0A0E0FGI1, A0A0E0FIU8, A0A0E0FIV3, A0A0E0FKX3, A0A0E0FM28, A0A0E0FQ22, A0A0E0FUT8, A0A0E0FUT9, A0A0E0FVC8, A0A0E0FX18, A0A0E0FYC9, A0A0E0G0I9, A0A0E0G4R1, A0A0E0G7V4, A0A0E0GDZ9, A0A0E0GE72, A0A0E0GG04, A0A0E0GIX2, A0A0E0GIZ4, A0A0E0GKF2, A0A0E0GLR3, A0A0E0GLV6, A0A0E0GPQ0, A0A0E0GSG5, A0A0E0GU10, A0A0E0GWJ9, A0A0E0GXG3, A0A0E0GXT3, A0A0E0GZ27, A0A0E0H0L3, A0A0E0H1A3, A0A0E0H223, A0A0E0H224, A0A0E0H225, A0A0E0H272, A0A0E0H278, A0A0E0H351, A0A0E0HDE6, A0A0E0HDF3, A0A0E0HE26, A0A0E0HEP9, A0A0E0HJ08, A0A0E0HP55, A0A0E0HUM2, A0A0E0I534, A0A0E0ICF2, A0A0E0IEA1, A0A0E0IEA2, A0A0E0ILK5, A0A0E0IQJ0, A0A0E0IUG2, A0A0E0IUG3, A0A0E0IYH3, A0A0E0IZ46, A0A0E0IZL8, A0A0E0J194, A0A0E0J1A0, A0A0E0JBS6 -> Glycoside hydrolase family 1, and UDP-galactosyltransferase activity
A0A0E0FIU8, A0A0E0FIV3, A0A0E0FKX3, A0A0E0FM28, A0A0E0FQ22, A0A0E0FUT8, A0A0E0FUT9, A0A0E0FX18, A0A0E0FYC9, A0A0E0G4R1, A0A0E0G7V4, A0A0E0GE72, A0A0E0GG04, A0A0E0GIX2, A0A0E0GIZ4, A0A0E0GKF2, A0A0E0GLR3, A0A0E0GLV6, A0A0E0GSG5, A0A0E0GXG3, A0A0E0H0L3, A0A0E0H1A3, A0A0E0H223, A0A0E0H224, A0A0E0H225, A0A0E0H278, A0A0E0H351, A0A0E0HDE6, A0A0E0HDF3, A0A0E0HJ08, A0A0E0HP55, A0A0E0HUM2, A0A0E0I534, A0A0E0ICF2, A0A0E0IEA1, A0A0E0IEA2, A0A0E0ILK5, A0A0E0IQJ0, A0A0E0IUG2, A0A0E0IUG3, A0A0E0IYH3, A0A0E0IZ46, A0A0E0JBS6 -> Glycoside hydrolase family 1, and Digalactosyldiacylglycerol synthase 1/2
A0A0E0FIU8, A0A0E0FIV3, A0A0E0FKX3, A0A0E0FM28, A0A0E0FUT8, A0A0E0FUT9, A0A0E0FX18, A0A0E0FYC9, A0A0E0G4R1, A0A0E0GIX2, A0A0E0GLV6, A0A0E0H1A3, A0A0E0H224, A0A0E0H225, A0A0E0H278, A0A0E0H351, A0A0E0HDE6, A0A0E0HDF3, A0A0E0HJ08, A0A0E0HP55, A0A0E0HUM2, A0A0E0I534, A0A0E0ICF2, A0A0E0IEA1, A0A0E0ILK5, A0A0E0IQJ0, A0A0E0IUG2, A0A0E0IUG3, A0A0E0IZ46, A0A0E0JBS6 -> Glycoside hydrolase family 1
A0A0E0FIU8, A0A0E0FIV3, A0A0E0FKX3, A0A0E0FM28, A0A0E0FX18, A0A0E0FYC9, A0A0E0G4R1, A0A0E0GIX2, A0A0E0H1A3, A0A0E0H351, A0A0E0HDF3, A0A0E0HJ08, A0A0E0HUM2, A0A0E0I534, A0A0E0IEA1, A0A0E0ILK5, A0A0E0IQJ0, A0A0E0IUG2, A0A0E0IUG3, A0A0E0IZ46, A0A0E0JBS6 -> Glycoside hydrolase family 1
A0A0E0FIU8, A0A0E0FIV3, A0A0E0FKX3, A0A0E0FM28, A0A0E0G4R1, A0A0E0GIX2, A0A0E0H1A3, A0A0E0H351, A0A0E0HDF3, A0A0E0HUM2, A0A0E0I534, A0A0E0IQJ0, A0A0E0IZ46 -> Glycosyl hydrolase family 1
A0A0E0G4R1, A0A0E0H1A3, A0A0E0HDF3, A0A0E0HUM2, A0A0E0I534, A0A0E0IZ46 -> Glycosyl hydrolases family 1, N-terminal conserved site, and Glucan exo-1,3-beta-glucosidase activity
A0A0E0FKX3, A0A0E0FM28, A0A0E0GIX2, A0A0E0H351, A0A0E0IQJ0 -> Mixed, incl. Beta-gentiobiose beta-glucosidase activity, and Glycoside metabolic process
A0A0E0FX18, A0A0E0FYC9, A0A0E0IEA1, A0A0E0IUG2, A0A0E0JBS6 -> beta-D-fucosidase activity
A0A0E0FUT8, A0A0E0GLV6, A0A0E0H278, A0A0E0HDE6, A0A0E0HP55 -> Oxidative demethylation, and Glycosyl hydrolases family 1, N-terminal conserved site
A0A0E0FQ22, A0A0E0G7V4, A0A0E0GE72, A0A0E0GG04, A0A0E0GIZ4, A0A0E0GKF2, A0A0E0GSG5, A0A0E0GXG3, A0A0E0H0L3, A0A0E0H223, A0A0E0IYH3 -> Digalactosyldiacylglycerol synthase 1/2, and Diacylglycerol glucosyltransferase, N-terminal
A0A0E0FGM8, A0A0E0FNG4, A0A0E0FPA3, A0A0E0GHU8, A0A0E0GIC2, A0A0E0GL91, A0A0E0GM15, A0A0E0GNV2, A0A0E0H3K1, A0A0E0H7A9, A0A0E0HJY2, A0A0E0HSF4, A0A0E0I0D0, A0A0E0I6N6, A0A0E0I8A3, A0A0E0IG57, A0A0E0IIW8, A0A0E0ILV7, A0A0E0IWU3, A0A0E0J002, A0A0E0J005, A0A0E0J3B8, A0A0E0J3D4, A0A0E0J4E3, A0A0E0J818, A0A0E0J820, A0A0E0J8C7, A0A0E0JAM8 -> Leucine rich repeat N-terminal domain
A0A0E0G7V4, A0A0E0GE72, A0A0E0GG04, A0A0E0GKF2, A0A0E0GXG3, A0A0E0IYH3 -> Digalactosyldiacylglycerol synthase 1/2, and Diacylglycerol glucosyltransferase, N-terminal
A0A0E0FGM8, A0A0E0FPA3, A0A0E0GHU8, A0A0E0GIC2, A0A0E0GL91, A0A0E0GM15, A0A0E0GNV2, A0A0E0H3K1, A0A0E0H7A9, A0A0E0HJY2, A0A0E0HSF4, A0A0E0I6N6, A0A0E0I8A3, A0A0E0IG57, A0A0E0IWU3, A0A0E0J002, A0A0E0J005, A0A0E0J3B8, A0A0E0J3D4, A0A0E0J818, A0A0E0J820, A0A0E0JAM8 -> Mixed, incl. Peptide hormone binding, and Receptor-like protein 23-like
A0A0E0FGM8, A0A0E0FPA3, A0A0E0GHU8, A0A0E0GIC2, A0A0E0GL91, A0A0E0GM15, A0A0E0H3K1, A0A0E0H7A9, A0A0E0HJY2, A0A0E0I6N6, A0A0E0I8A3, A0A0E0J002, A0A0E0J005, A0A0E0J3B8, A0A0E0J818, A0A0E0JAM8 -> Mixed, incl. Peptide hormone binding, and Receptor-like protein 23-like
A0A0E0FGI1, A0A0E0FVC8, A0A0E0GDZ9, A0A0E0GPQ0, A0A0E0GWJ9, A0A0E0GXT3, A0A0E0GZ27, A0A0E0H272, A0A0E0HE26, A0A0E0HEP9, A0A0E0IZL8, A0A0E0J194, A0A0E0J1A0 -> Mixed, incl. Serine carboxypeptidases, histidine active site, and Response to insect
A0A0E0FGI1, A0A0E0GWJ9, A0A0E0GXT3, A0A0E0HE26, A0A0E0HEP9, A0A0E0J1A0 -> Mixed, incl. Response to insect, and Serine carboxypeptidases, histidine active site
A0A0E0FVC8, A0A0E0GDZ9, A0A0E0GPQ0, A0A0E0H272, A0A0E0IZL8, A0A0E0J194 -> Carboxypeptidase, and Cyanoamino acid metabolism
A0A0E0FGM8, A0A0E0GL91, A0A0E0H7A9, A0A0E0I6N6, A0A0E0J005 -> Mixed, incl. Peptide hormone binding, and cGMP metabolic process
A0A0E0GCG4, A0A0E0GCN6, A0A0E0GE33, A0A0E0GEL1, A0A0E0GLB5, A0A0E0GLB6, A0A0E0GRC3, A0A0E0HB70, A0A0E0HPN1, A0A0E0I0V5, A0A0E0I1Z0, A0A0E0I6V5, A0A0E0I8P8, A0A0E0IH88, A0A0E0IWV4, A0A0E0J2U0, A0A0E0J2V9 -> Mixed, incl. Galactosyl transferase GMA12/MNN10 family, and Jlp2/Ccd25
A0A0E0GCG4, A0A0E0GCN6, A0A0E0GEL1, A0A0E0GLB5, A0A0E0GLB6, A0A0E0GRC3, A0A0E0I0V5, A0A0E0I1Z0, A0A0E0I6V5, A0A0E0I8P8, A0A0E0IWV4, A0A0E0J2V9 -> Mixed, incl. Galactosyl transferase GMA12/MNN10 family, and Ornithine transport
A0A0E0GCG4, A0A0E0GRC3, A0A0E0I6V5, A0A0E0IWV4, A0A0E0J2V9 -> Galactosyl transferase GMA12/MNN10 family, and Ornithine transport
A0A0E0GCN6, A0A0E0GEL1, A0A0E0GLB6, A0A0E0I1Z0, A0A0E0I8P8 -> Mixed, incl. Galactosyl transferase GMA12/MNN10 family, and Exostosin family
A0A0E0GE33, A0A0E0HB70, A0A0E0HPN1, A0A0E0IH88, A0A0E0J2U0 -> Jlp2/Ccd25, and Detection of mechanical stimulus
A0A0E0FFG2, A0A0E0FGW9, A0A0E0FKS2, A0A0E0FKT7, A0A0E0FQN3, A0A0E0FRB5, A0A0E0FTE6, A0A0E0FTH6, A0A0E0FU60, A0A0E0FU70, A0A0E0FUB1, A0A0E0FVB7, A0A0E0FYE1, A0A0E0FYY7, PSD2, A0A0E0G089, A0A0E0G095, A0A0E0G0D8, A0A0E0G0H9, A0A0E0G748, A0A0E0GDU9, A0A0E0GKJ6, A0A0E0GNL2, A0A0E0GPC5, A0A0E0GVV8, A0A0E0GW83, A0A0E0GWN5, A0A0E0H5X9, A0A0E0HA65, A0A0E0HD95, A0A0E0HDB5, A0A0E0HFM4, A0A0E0HGI2, A0A0E0HHS9, A0A0E0HHW6, A0A0E0HME3, A0A0E0HT89, A0A0E0HT90, A0A0E0HUA7, A0A0E0HVA4, A0A0E0HYX6, A0A0E0I7U1, A0A0E0I8P9, A0A0E0IJN6, A0A0E0IK53, A0A0E0IKL2, A0A0E0IM88, A0A0E0IN38, A0A0E0IQL2, A0A0E0J3U3, A0A0E0J491, A0A0E0J5T3, A0A0E0J5Z7 -> Mixed, incl. Phospholipid catabolic process, and CDP-alcohol phosphatidyltransferase activity
A0A0E0FFG2, A0A0E0FGW9, A0A0E0FKS2, A0A0E0FKT7, A0A0E0FQN3, A0A0E0FRB5, A0A0E0FTH6, A0A0E0FU70, A0A0E0FYY7, PSD2, A0A0E0G089, A0A0E0G095, A0A0E0GDU9, A0A0E0GKJ6, A0A0E0GNL2, A0A0E0GPC5, A0A0E0GVV8, A0A0E0GW83, A0A0E0GWN5, A0A0E0H5X9, A0A0E0HA65, A0A0E0HD95, A0A0E0HDB5, A0A0E0HFM4, A0A0E0HHW6, A0A0E0HME3, A0A0E0HT89, A0A0E0HT90, A0A0E0HUA7, A0A0E0HVA4, A0A0E0HYX6, A0A0E0I7U1, A0A0E0I8P9, A0A0E0IJN6, A0A0E0IK53, A0A0E0IKL2, A0A0E0IM88, A0A0E0IN38, A0A0E0J3U3, A0A0E0J491, A0A0E0J5Z7 -> Phospholipid catabolic process, and Diacylglycerol kinase
A0A0E0FGW9, A0A0E0FKS2, A0A0E0FQN3, A0A0E0FTH6, A0A0E0FU70, A0A0E0FYY7, A0A0E0G089, A0A0E0G095, A0A0E0GDU9, A0A0E0GKJ6, A0A0E0GNL2, A0A0E0GPC5, A0A0E0GVV8, A0A0E0GW83, A0A0E0GWN5, A0A0E0H5X9, A0A0E0HA65, A0A0E0HD95, A0A0E0HDB5, A0A0E0HFM4, A0A0E0HT89, A0A0E0HT90, A0A0E0HUA7, A0A0E0HVA4, A0A0E0HYX6, A0A0E0I7U1, A0A0E0I8P9, A0A0E0IJN6, A0A0E0IK53, A0A0E0IKL2, A0A0E0IM88, A0A0E0IN38, A0A0E0J3U3, A0A0E0J491, A0A0E0J5Z7 -> Phospholipid catabolic process, and Diacylglycerol kinase
A0A0E0FU70, A0A0E0FYY7, A0A0E0G095, A0A0E0GDU9, A0A0E0GKJ6, A0A0E0GNL2, A0A0E0GPC5, A0A0E0GW83, A0A0E0HA65, A0A0E0HT90, A0A0E0HYX6, A0A0E0I8P9, A0A0E0IJN6, A0A0E0IK53, A0A0E0IKL2, A0A0E0IN38, A0A0E0J5Z7 -> Phospholipase D C terminal , and Diacylglycerol kinase
A0A0E0FU70, A0A0E0FYY7, A0A0E0GDU9, A0A0E0GNL2, A0A0E0GPC5, A0A0E0I8P9, A0A0E0IJN6, A0A0E0IK53, A0A0E0IKL2, A0A0E0IN38, A0A0E0J5Z7 -> Diacylglycerol kinase, and Phospholipase D C terminal
A0A0E0FU70, A0A0E0FYY7, A0A0E0GDU9, A0A0E0IK53, A0A0E0IKL2, A0A0E0J5Z7 -> Diacylglycerol kinase activity, and Phosphoesterase
A0A0E0FKS2, A0A0E0FQN3, A0A0E0FTH6, A0A0E0G089, A0A0E0GVV8, A0A0E0GWN5, A0A0E0H5X9, A0A0E0HD95, A0A0E0HDB5, A0A0E0HFM4, A0A0E0HVA4, A0A0E0IM88, A0A0E0J3U3, A0A0E0J491 -> Mixed, incl. Plasmalogen synthase activity, and Phosphoesterase
A0A0E0FKS2, A0A0E0GVV8, A0A0E0H5X9, A0A0E0HD95, A0A0E0HVA4, A0A0E0IM88 -> Plasmalogen synthase activity, and Lecithin:cholesterol/phospholipid:diacylglycerol acyltransferase
A0A0E0FQN3, A0A0E0FTH6, A0A0E0G089, A0A0E0HFM4, A0A0E0J491 -> LIPIN family, and Triacylglycerol lipase, N-terminal
A0A0E0FFG2, A0A0E0FKT7, A0A0E0FRB5, PSD2, A0A0E0HME3 -> Synthesis of PS, and Ethanolaminephosphotransferase activity
A0A0E0FTE6, A0A0E0FU60, A0A0E0FUB1, A0A0E0FVB7, A0A0E0FYE1, A0A0E0G0D8, A0A0E0G0H9, A0A0E0G748, A0A0E0HGI2, A0A0E0HHS9, A0A0E0IQL2, A0A0E0J5T3 -> Mixed, incl. Phosphatidate cytidylyltransferase, and Tafazzin
